MapMan bin: Multi-process regulation > Rop-GTPase regulatory system > ROP GTPase effector activities
Species: Schrenkiella parvula
Database: MapMan bin assignment (PLAZA 5.0)
Identifier: 27.4.5
Parent bin: Multi-process regulation > Rop-GTPase regulatory system
Child terms with annotated genes: Multi-process regulation > Rop-GTPase regulatory system > ROP GTPase effector activities > GTPase effector (RIP) (5); Multi-process regulation > Rop-GTPase regulatory system > ROP GTPase effector activities > GTPase effector (RIC) (12); Multi-process regulation > Rop-GTPase regulatory system > ROP GTPase effector activities > GTPase effector (BDR) (9)

Multi-process regulation > Rop-GTPase regulatory system > ROP GTPase effector activities > GTPase effector (RIP) (5):
Sp1g13110 Sp1g15260 Sp4g19400 Sp5g09000 Sp6g21840

Multi-process regulation > Rop-GTPase regulatory system > ROP GTPase effector activities > GTPase effector (RIC) (12):
Sp1g02820 Sp1g03280 Sp1g23600 Sp2g02740 Sp3g21040 Sp3g33650 Sp4g15800 Sp6g04060 Sp6g27670 Sp7g19910 Sp7g26540 SpUn0051_0040

Multi-process regulation > Rop-GTPase regulatory system > ROP GTPase effector activities > GTPase effector (BDR) (9):
- Sp1g23910
- Sp1g36730
- Sp2g29960
- Sp3g17590
- Sp5g06750
- Sp5g30290
- Sp5g34470
- Sp6g36250
- Sp6g37060
